MapMan bin: Phytohormone action > jasmonic acid > perception and signal transduction > receptor complex > component JAZ
Species: Oryza brachyantha
Database: MapMan bin assignment (PLAZA 5.0)
Identifier: 11.7.2.1.2
Parent bin: Phytohormone action > jasmonic acid > perception and signal transduction > receptor complex

Genes assigned to this bin (2):
- LOC102716944 (protein TIFY 10a)
- OB07G27680
